# Protein translocation > mitochondrion > inner mitochondrion membrane TIM translocation system

Organism: Micromonas commoda
Source: MapMan bin assignment (PLAZA 5.0)

Protein translocation > mitochondrion > inner mitochondrion membrane TIM translocation system > component Pam16 (1):
- MCO11G416

Protein translocation > mitochondrion > inner mitochondrion membrane TIM translocation system > component Pam18 (1):
- MCO07G643

Protein translocation > mitochondrion > inner mitochondrion membrane TIM translocation system > component Tim44 (1):
- MCO02G332

Protein translocation > mitochondrion > inner mitochondrion membrane TIM translocation system > component Tim17 (1):
- MCO01G149

Protein translocation > mitochondrion > inner mitochondrion membrane TIM translocation system > component Tim23 (1):
MCO09G012

Protein translocation > mitochondrion > inner mitochondrion membrane TIM translocation system > component Tim21 (1):
MCO09G641

Protein translocation > mitochondrion > inner mitochondrion membrane TIM translocation system > phosphatase component Tim50 (1):
MCO15G482

Identifier: 23.2.3
Parent bin: Protein translocation > mitochondrion
Child terms with annotated genes: Protein translocation > mitochondrion > inner mitochondrion membrane TIM translocation system > component Pam16 (1); Protein translocation > mitochondrion > inner mitochondrion membrane TIM translocation system > component Pam18 (1); Protein translocation > mitochondrion > inner mitochondrion membrane TIM translocation system > component Tim44 (1); Protein translocation > mitochondrion > inner mitochondrion membrane TIM translocation system > component Tim17 (1); Protein translocation > mitochondrion > inner mitochondrion membrane TIM translocation system > component Tim23 (1); Protein translocation > mitochondrion > inner mitochondrion membrane TIM translocation system > component Tim21 (1); Protein translocation > mitochondrion > inner mitochondrion membrane TIM translocation system > phosphatase component Tim50 (1)
